Sulfur relay system - Kluyveromyces lactis
KEGG pathway kla04122
Organism: Kluyveromyces lactis (Eukaryotes > Fungi > Ascomycetes > Saccharomycetes)
The steps and any description are KEGG's general ones. This genome's genes are matched to them by orthology.
Class: Genetic Information Processing > Folding, sorting and degradation

## Interactions and regulation (reference wiring, genes placed by orthology)
* KLLA0_D04928g [iscS] activates KLLA0_C09966g [TST].
* KLLA0_C09966g [TST] activates KLLA0_E21363g [MOCS3].
* KLLA0_B00737g [CTU1] activates KLLA0_F24002g [CTU2].
* KLLA0_D04928g [iscS] activates KLLA0_E21363g [MOCS3].
* KLLA0_D14157g [URM1] activates KLLA0_E21363g [MOCS3] and KLLA0_F20009g [AHP1].

## Genes
* KLLA0_D04928g: uncharacterized protein [K04487; EC 2.8.1.7]
* KLLA0_C09966g: uncharacterized protein [K01011; EC 2.8.1.1, 2.8.1.2]
* KLLA0_D14157g: uncharacterized protein [K12161]
* KLLA0_E21363g: uncharacterized protein [K11996; EC 2.7.7.80, 2.8.1.11]
* KLLA0_B00737g: uncharacterized protein [K14168; EC 2.7.7.-]
* KLLA0_F24002g: uncharacterized protein [K14169]
* KLLA0_F20009g: uncharacterized protein [K14171; EC 1.11.1.24]
